# Protein homeostasis > autophagy > phagophore expansion > ATG12-ATG5-ATG16 conjugation system > ubiquitin-fold protein (ATG12)

Organism: Micromonas commoda
Source: MapMan bin assignment (PLAZA 5.0)

Genes assigned to this bin (1):
- MCO16G375

Identifier: 19.3.3.3.1
Parent bin: Protein homeostasis > autophagy > phagophore expansion > ATG12-ATG5-ATG16 conjugation system
